Chromatin organisation > DNA methylation > RNA-directed DNA methylation (RdDM) pathway > endoribonuclease (DCL3)
Lactuca sativa, MapMan bin assignment (PLAZA 5.0)

Identifier: 12.5.1.8
Parent bin: Chromatin organisation > DNA methylation > RNA-directed DNA methylation (RdDM) pathway

Genes assigned to this bin (2):
- Lsat_1_v5_gn_8_70401
- Lsat_1_v5_gn_8_70500
